EMBL GEMs Aureimonas frigidaquae JCM 14755: Glycerophospholipid metabolism
Organism: Aureimonas frigidaquae JCM 14755
103 reactions and 21 genes.
The model file names no subsystems; reactions are grouped by the subsystem or pathway that their identifiers have in BiGG, VMH, KEGG or MetaCyc, so a group may be only a fragment of its pathway.

1. 2-acyl-glycerophospho-ethanolamine acyltransferase (n-C12:0)
   2-Acyl-sn-glycero-3-phosphoethanolamine (n-C12:0) + ATP + Dodecanoate (n-C12:0) => AMP + Phosphatidylethanolamine (didodecanoyl, n-C12:0) + Diphosphate  (cytosol)

2. 2-acyl-glycerophospho-ethanolamine acyltransferase (n-C14:0)
   2-Acyl-sn-glycero-3-phosphoethanolamine (n-C14:0) + ATP + Tetradecanoate (n-C14:0) => AMP + Phosphatidylethanolamine (ditetradecanoyl, n-C14:0) + Diphosphate  (cytosol)

3. 2-acyl-glycerophospho-ethanolamine acyltransferase (n-C14:1)
   2-Acyl-sn-glycero-3-phosphoethanolamine (n-C14:1) + ATP + Tetradecenoate (n-C14:1) => AMP + Phosphatidylethanolamine (ditetradec-7-enoyl, n-C14:1) + Diphosphate  (cytosol)

4. 2-acyl-glycerophospho-ethanolamine acyltransferase (n-C18:1)
   2-Acyl-sn-glycero-3-phosphoethanolamine (n-C18:1) + ATP + Octadecenoate (n-C18:1) => AMP + Phosphatidylethanolamine (dioctadec-11-enoyl, n-C18:1) + Diphosphate  (cytosol)

5. Acyl-(acyl carrier protein):phosphate acyltransferase (C12:0)
   Dodecanoyl-ACP (n-C12:0ACP) + H+ + Phosphate => Acyl carrier protein + Dodecanoly-phosphate (n-C12:0)  (cytosol)
   Genes: WP_083508044.1 or (WP_060601679.1 and WP_083508044.1)

6. Acyl-phosphate:glycerol-3-phosphate acyltransferase (C12:0)
   Dodecanoly-phosphate (n-C12:0) + Glycerol 3-phosphate => 1-dodecanoyl-sn-glycerol 3-phosphate + H+ + Phosphate  (cytosol)
   Genes: WP_062229232.1

7. 1-tetradecanoyl-sn-glycerol 3-phosphate O-acyltransferase (n-C12:0), EC 2.3.1.51
   1-dodecanoyl-sn-glycerol 3-phosphate + Dodecanoyl-ACP (n-C12:0ACP) => Acyl carrier protein + 1,2-didodecanoyl-sn-glycerol 3-phosphate  (cytosol)
   Genes: WP_062227069.1 or WP_062227093.1

8. CDP-diacylglycerol synthetase (n-C12:0), EC 2.7.7.41
   CTP + H+ + 1,2-didodecanoyl-sn-glycerol 3-phosphate => CDP-1,2-didodecanoylglycerol + Diphosphate  (cytosol)
   Genes: WP_062225606.1 or WP_062226150.1

9. Phosphatidylglycerol synthase (n-C12:0), EC 2.7.8.5
   CDP-1,2-didodecanoylglycerol + Glycerol 3-phosphate => CMP + H+ + Phosphatidylglycerophosphate (didodecanoyl, n-C12:0)  (cytosol)
   Genes: WP_062226209.1

10. Phosphatidylglycerol phosphate phosphatase (n-C14:0), EC 3.1.3.27
   H2O + Phosphatidylglycerophosphate (didodecanoyl, n-C12:0) => Phosphatidylglycerol (didodecanoyl, n-C12:0) + Phosphate  (cytosol)

11. Acyl-(acyl carrier protein):phosphate acyltransferase (C14:0)
   H+ + Myristoyl-ACP (n-C14:0ACP) + Phosphate => Acyl carrier protein + Tetradecanoyl-phosphate (n-C14:0)  (cytosol)
   Genes: WP_083508044.1 or (WP_060601679.1 and WP_083508044.1)

12. Acyl-phosphate:glycerol-3-phosphate acyltransferase (C14:0)
   Glycerol 3-phosphate + Tetradecanoyl-phosphate (n-C14:0) => 1-tetradecanoyl-sn-glycerol 3-phosphate + H+ + Phosphate  (cytosol)
   Genes: WP_062229232.1

13. 1-tetradecanoyl-sn-glycerol 3-phosphate O-acyltransferase (n-C14:0), EC 2.3.1.51
   1-tetradecanoyl-sn-glycerol 3-phosphate + Myristoyl-ACP (n-C14:0ACP) => Acyl carrier protein + 1,2-ditetradecanoyl-sn-glycerol 3-phosphate  (cytosol)
   Genes: WP_062227069.1 or WP_062227093.1

14. CDP-diacylglycerol synthetase (n-C14:0), EC 2.7.7.41
   CTP + H+ + 1,2-ditetradecanoyl-sn-glycerol 3-phosphate => CDP-1,2-ditetradecanoylglycerol + Diphosphate  (cytosol)
   Genes: WP_062225606.1 or WP_062226150.1

15. Phosphatidylglycerol synthase (n-C14:0)
   CDP-1,2-ditetradecanoylglycerol + Glycerol 3-phosphate => CMP + H+ + Phosphatidylglycerophosphate (ditetradecanoyl, n-C14:0)  (cytosol)
   Genes: WP_062226209.1

16. Phosphatidylglycerol phosphate phosphatase (n-C14:0)
   H2O + Phosphatidylglycerophosphate (ditetradecanoyl, n-C14:0) => Phosphatidylglycerol (ditetradecanoyl, n-C14:0) + Phosphate  (cytosol)

17. Acyl-(acyl carrier protein):phosphate acyltransferase (C14:1)
   H+ + Phosphate + Cis-tetradec-7-enoyl-[acyl-carrier protein] (n-C14:1) => Acyl carrier protein + Tetradecanoyl-phosphate (n-C14:1)  (cytosol)
   Genes: WP_083508044.1 or (WP_060601679.1 and WP_083508044.1)

18. Acyl-phosphate:glycerol-3-phosphate acyltransferase (C14:1)
   Glycerol 3-phosphate + Tetradecanoyl-phosphate (n-C14:1) => 1-tetradec-7-enoyl-sn-glycerol 3-phosphate + H+ + Phosphate  (cytosol)
   Genes: WP_062229232.1

19. 1-tetradec-7-enoyl-sn-glycerol 3-phosphate O-acyltransferase (n-C14:1), EC 2.3.1.51
   1-tetradec-7-enoyl-sn-glycerol 3-phosphate + Cis-tetradec-7-enoyl-[acyl-carrier protein] (n-C14:1) => Acyl carrier protein + 1,2-ditetradec-7-enoyl-sn-glycerol 3-phosphate  (cytosol)
   Genes: WP_062227069.1 or WP_062227093.1

20. CDP-diacylglycerol synthetase (n-C14:1), EC 2.7.7.41
   CTP + H+ + 1,2-ditetradec-7-enoyl-sn-glycerol 3-phosphate => CDP-1,2-ditetradec-7-enoylglycerol + Diphosphate  (cytosol)
   Genes: WP_062225606.1 or WP_062226150.1

21. Phosphatidylglycerol synthase (n-C14:1)
   CDP-1,2-ditetradec-7-enoylglycerol + Glycerol 3-phosphate => CMP + H+ + Phosphatidylglycerophosphate (ditetradec-7-enoyl, n-C14:1)  (cytosol)
   Genes: WP_062226209.1

22. Phosphatidylglycerol phosphate phosphatase (n-C14:1)
   H2O + Phosphatidylglycerophosphate (ditetradec-7-enoyl, n-C14:1) => Phosphatidylglycerol (ditetradec-7-enoyl, n-C14:1) + Phosphate  (cytosol)

23. Acyl-(acyl carrier protein):phosphate acyltransferase (C16:0)
   H+ + Palmitoyl-ACP (n-C16:0ACP) + Phosphate => Acyl carrier protein + Hexadecanoyl-phosphate (n-C16:0)  (cytosol)
   Genes: WP_083508044.1 or (WP_060601679.1 and WP_083508044.1)

24. Acyl-phosphate:glycerol-3-phosphate acyltransferase (C16:0)
   Glycerol 3-phosphate + Hexadecanoyl-phosphate (n-C16:0) => 1-hexadecanoyl-sn-glycerol 3-phosphate + H+ + Phosphate  (cytosol)
   Genes: WP_062229232.1

25. 1-hexadecanoyl-sn-glycerol 3-phosphate O-acyltransferase (n-C16:0), EC 2.3.1.51
   1-hexadecanoyl-sn-glycerol 3-phosphate + Palmitoyl-ACP (n-C16:0ACP) => Acyl carrier protein + 1,2-dihexadecanoyl-sn-glycerol 3-phosphate  (cytosol)
   Genes: WP_062227069.1 or WP_062227093.1

26. CDP-diacylglycerol synthetase (n-C16:0), EC 2.7.7.41
   CTP + H+ + 1,2-dihexadecanoyl-sn-glycerol 3-phosphate => CDP-1,2-dihexadecanoylglycerol + Diphosphate  (cytosol)
   Genes: WP_062225606.1 or WP_062226150.1

27. Phosphatidylglycerol synthase (n-C16:0), EC 2.7.8.5
   CDP-1,2-dihexadecanoylglycerol + Glycerol 3-phosphate => CMP + H+ + Phosphatidylglycerophosphate (dihexadecanoyl, n-C16:0)  (cytosol)
   Genes: WP_062226209.1

28. Phosphatidylglycerol phosphate phosphatase (n-C16:0), EC 3.1.3.27
   H2O + Phosphatidylglycerophosphate (dihexadecanoyl, n-C16:0) => Phosphatidylglycerol (dihexadecanoyl, n-C16:0) + Phosphate  (cytosol)

29. Phosphatidylserine syntase (n-C16:0), EC 2.7.8.8
   CDP-1,2-dihexadecanoylglycerol + L-Serine => CMP + H+ + Phosphatidylserine (dihexadecanoyl, n-C16:0)  (cytosol)
   Genes: WP_062226236.1

30. Phosphatidylserine decarboxylase (n-C16:0), EC 4.1.1.65
   H+ + Phosphatidylserine (dihexadecanoyl, n-C16:0) => CO2 + Phosphatidylethanolamine (dihexadecanoyl, n-C16:0)  (cytosol)
   Genes: WP_062226237.1

31. Acyl-(acyl carrier protein):phosphate acyltransferase (C16:1)
   H+ + Cis-hexadec-9-enoyl-[acyl-carrier protein] (n-C16:1) + Phosphate => Acyl carrier protein + Hexadecanoyl-phosphate (n-C16:1)  (cytosol)
   Genes: WP_083508044.1 or (WP_060601679.1 and WP_083508044.1)

32. Acyl-phosphate:glycerol-3-phosphate acyltransferase (C16:1)
   Glycerol 3-phosphate + Hexadecanoyl-phosphate (n-C16:1) => 1-hexadec-9-enoyl-sn-glycerol 3-phosphate + H+ + Phosphate  (cytosol)
   Genes: WP_062229232.1

33. 1-hexadec-7-enoyl-sn-glycerol 3-phosphate O-acyltransferase (n-C16:1), EC 2.3.1.51
   1-hexadec-9-enoyl-sn-glycerol 3-phosphate + Cis-hexadec-9-enoyl-[acyl-carrier protein] (n-C16:1) => Acyl carrier protein + 1,2-dihexadec-9-enoyl-sn-glycerol 3-phosphate  (cytosol)
   Genes: WP_062227069.1 or WP_062227093.1

34. CDP-diacylglycerol synthetase (n-C16:1), EC 2.7.7.41
   CTP + H+ + 1,2-dihexadec-9-enoyl-sn-glycerol 3-phosphate => CDP-1,2-dihexadec-9-enoylglycerol + Diphosphate  (cytosol)
   Genes: WP_062225606.1 or WP_062226150.1

35. Phosphatidylglycerol synthase (n-C16:1), EC 2.7.8.5
   CDP-1,2-dihexadec-9-enoylglycerol + Glycerol 3-phosphate => CMP + H+ + Phosphatidylglycerophosphate (dihexadec-9-enoyl, n-C16:1)  (cytosol)
   Genes: WP_062226209.1

36. Phosphatidylglycerol phosphate phosphatase (n-C16:1), EC 3.1.3.27
   H2O + Phosphatidylglycerophosphate (dihexadec-9-enoyl, n-C16:1) => Phosphatidylglycerol (dihexadec-9-enoyl, n-C16:1) + Phosphate  (cytosol)

37. Acyl-(acyl carrier protein):phosphate acyltransferase (C18:0)
   H+ + Octadecanoyl-ACP (n-C18:0ACP) + Phosphate => Acyl carrier protein + Octadecanoyl-phosphate (n-C18:0)  (cytosol)
   Genes: WP_083508044.1 or (WP_060601679.1 and WP_083508044.1)

38. Acyl-phosphate:glycerol-3-phosphate acyltransferase (C18:0)
   Glycerol 3-phosphate + Octadecanoyl-phosphate (n-C18:0) => 1-octadecanoyl-sn-glycerol 3-phosphate + H+ + Phosphate  (cytosol)
   Genes: WP_062229232.1

39. 1-octadecanoyl-sn-glycerol 3-phosphate O-acyltransferase (n-C18:0), EC 2.3.1.51
   1-octadecanoyl-sn-glycerol 3-phosphate + Octadecanoyl-ACP (n-C18:0ACP) => Acyl carrier protein + 1,2-dioctadecanoyl-sn-glycerol 3-phosphate  (cytosol)
   Genes: WP_062227069.1 or WP_062227093.1

40. CDP-diacylglycerol synthetase (n-C18:0), EC 2.7.7.41
   CTP + H+ + 1,2-dioctadecanoyl-sn-glycerol 3-phosphate => CDP-1,2-dioctadecanoylglycerol + Diphosphate  (cytosol)
   Genes: WP_062225606.1 or WP_062226150.1

41. Phosphatidylglycerol synthase (n-C18:0), EC 2.7.8.5
   CDP-1,2-dioctadecanoylglycerol + Glycerol 3-phosphate => CMP + H+ + Phosphatidylglycerophosphate (dioctadecanoyl, n-C18:0)  (cytosol)
   Genes: WP_062226209.1

42. Phosphatidylglycerol phosphate phosphatase (n-C18:0), EC 3.1.3.27
   H2O + Phosphatidylglycerophosphate (dioctadecanoyl, n-C18:0) => Phosphatidylglycerol (dioctadecanoyl, n-C18:0) + Phosphate  (cytosol)

43. Phosphatidylserine syntase (n-C18:0), EC 2.7.8.8
   CDP-1,2-dioctadecanoylglycerol + L-Serine => CMP + H+ + Phosphatidylserine (dioctadecanoyl, n-C18:0)  (cytosol)
   Genes: WP_062226236.1

44. Phosphatidylserine decarboxylase (n-C18:0), EC 4.1.1.65
   H+ + Phosphatidylserine (dioctadecanoyl, n-C18:0) => CO2 + Phosphatidylethanolamine (dioctadecanoyl, n-C18:0)  (cytosol)
   Genes: WP_062226237.1

45. Acyl-(acyl carrier protein):phosphate acyltransferase (C18:1)
   H+ + Cis-octadec-11-enoyl-[acyl-carrier protein] (n-C18:1) + Phosphate => Acyl carrier protein + Octadecanoyl-phosphate (n-C18:1)  (cytosol)
   Genes: WP_083508044.1 or (WP_060601679.1 and WP_083508044.1)

46. Acyl-phosphate:glycerol-3-phosphate acyltransferase (C18:1)
   Glycerol 3-phosphate + Octadecanoyl-phosphate (n-C18:1) => 1-octadec-11-enoyl-sn-glycerol 3-phosphate + H+ + Phosphate  (cytosol)
   Genes: WP_062229232.1

47. 1-octadec-7-enoyl-sn-glycerol 3-phosphate O-acyltransferase (n-C18:1), EC 2.3.1.51
   1-octadec-11-enoyl-sn-glycerol 3-phosphate + Cis-octadec-11-enoyl-[acyl-carrier protein] (n-C18:1) => Acyl carrier protein + 1,2-dioctadec-11-enoyl-sn-glycerol 3-phosphate  (cytosol)
   Genes: WP_062227069.1 or WP_062227093.1

48. CDP-diacylglycerol synthetase (n-C18:1), EC 2.7.7.41
   CTP + H+ + 1,2-dioctadec-11-enoyl-sn-glycerol 3-phosphate => CDP-1,2-dioctadec-11-enoylglycerol + Diphosphate  (cytosol)
   Genes: WP_062225606.1 or WP_062226150.1

49. Phosphatidylglycerol synthase (n-C18:1), EC 2.7.8.5
   CDP-1,2-dioctadec-11-enoylglycerol + Glycerol 3-phosphate => CMP + H+ + Phosphatidylglycerophosphate (dioctadec-11-enoyl, n-C18:1)  (cytosol)
   Genes: WP_062226209.1

50. Phosphatidylglycerol phosphate phosphatase (n-C18:1), EC 3.1.3.27
   H2O + Phosphatidylglycerophosphate (dioctadec-11-enoyl, n-C18:1) => Phosphatidylglycerol (dioctadec-11-enoyl, n-C18:1) + Phosphate  (cytosol)

51. Aldose reductase (acetol)
   Acetol + H+ + NADH => (R)-Propane-1,2-diol + NAD+  (cytosol)
   Genes: WP_062228022.1

52. Glycerophosphodiester phosphodiesterase (Glycerophosphocholine), EC 3.1.4.46
   Sn-Glycero-3-phosphocholine + H2O => Choline + Glycerol 3-phosphate + H+  (cytosol)
   Genes: WP_062226157.1

53. Glycerol-3-phosphate dehydrogenase (NAD), EC 1.1.1.94
   Glycerol 3-phosphate + NAD+ <=> Dihydroxyacetone phosphate + H+ + NADH  (cytosol)
   Genes: WP_062225947.1 or WP_062226667.1 or WP_062226865.1

54. Glycerol-3-phosphate dehydrogenase (NADP), EC 1.1.1.94
   Dihydroxyacetone phosphate + H+ + NADPH => Glycerol 3-phosphate + NADP+  (cytosol)
   Genes: WP_062226865.1

55. Glycerophosphodiester phosphodiesterase (Glycerophosphoglycerol), EC 3.1.4.46
   Glycerophosphoglycerol + H2O => Glycerol + Glycerol 3-phosphate + H+  (cytosol)

56. Lysophospholipase L2 (2-acylglycerophosphoethanolamine, n-C16:0), EC 3.1.1.5
   2-Acyl-sn-glycero-3-phosphoethanolamine (n-C16:0) + H2O => Sn-Glycero-3-phosphoethanolamine + H+ + Hexadecanoate (n-C16:0)  (cytosol)
   Genes: WP_083507816.1

57. Glycerophosphodiester phosphodiesterase (Glycerophosphoethanolamine), EC 3.1.4.46
   Sn-Glycero-3-phosphoethanolamine + H2O => Ethanolamine + Glycerol 3-phosphate + H+  (cytosol)
   Genes: WP_062226157.1

58. Lysophospholipase L2 (2-acylglycerophosphoethanolamine, n-C18:0), EC 3.1.1.5
   2-Acyl-sn-glycero-3-phosphoethanolamine (n-C18:0) + H2O => Sn-Glycero-3-phosphoethanolamine + H+ + Octadecanoate (n-C18:0)  (cytosol)
   Genes: WP_083507816.1

59. Phosphatidylglycerol phosphate phosphatase (periplasm, n-C14:0), EC 3.1.3.27
   H2O + Phosphatidylglycerophosphate (didodecanoyl, n-C12:0) => Phosphatidylglycerol (didodecanoyl, n-C12:0) + Phosphate  (periplasm)

60. Cardiolipin synthase (periplasmic, n-C12:0)
   2 Phosphatidylglycerol (didodecanoyl, n-C12:0) <=> Cardiolipin (tetradodecanoyl, n-C12:0) + Glycerol  (periplasm)
   Genes: WP_062226352.1 or WP_062227866.1 or WP_062229055.1 or WP_083507682.1

61. Cardiolipin hydrolase (periplasm, n-C12:0)
   Cardiolipin (tetradodecanoyl, n-C12:0) + H2O => H+ + 1,2-didodecanoyl-sn-glycerol 3-phosphate + Phosphatidylglycerol (didodecanoyl, n-C12:0)  (periplasm)

62. Phospholipase A2 (phosphatidate, n-C12:0) (periplasm), EC 3.1.1.4
   H2O + 1,2-didodecanoyl-sn-glycerol 3-phosphate => 1-dodecanoyl-sn-glycerol 3-phosphate + Dodecanoate (n-C12:0) + H+  (periplasm)

63. Lysophospholipase L1 (2-acylglycerophosphotidate, n-C12:0) (periplasm), EC 3.1.1.5
   1-dodecanoyl-sn-glycerol 3-phosphate + H2O => Dodecanoate (n-C12:0) + Glycerol 3-phosphate + H+  (periplasm)
   Genes: WP_062226897.1

64. Cardiolipin synthase (periplasmic, n-C14:0)
   2 Phosphatidylglycerol (ditetradecanoyl, n-C14:0) <=> Cardiolipin (tetratetradecanoyl, n-C14:0) + Glycerol  (periplasm)
   Genes: WP_062226352.1 or WP_062227866.1 or WP_062229055.1 or WP_083507682.1

65. Cardiolipin hydrolase (periplasm, n-C14:0)
   Cardiolipin (tetratetradecanoyl, n-C14:0) + H2O => H+ + 1,2-ditetradecanoyl-sn-glycerol 3-phosphate + Phosphatidylglycerol (ditetradecanoyl, n-C14:0)  (periplasm)

66. Phospholipase A2 (phosphatidate, n-C14:0) (periplasm), EC 3.1.1.4
   H2O + 1,2-ditetradecanoyl-sn-glycerol 3-phosphate => 1-tetradecanoyl-sn-glycerol 3-phosphate + H+ + Tetradecanoate (n-C14:0)  (periplasm)

67. Lysophospholipase L1 (2-acylglycerophosphotidate, n-C14:0) (periplasm), EC 3.1.1.5
   1-tetradecanoyl-sn-glycerol 3-phosphate + H2O => Glycerol 3-phosphate + H+ + Tetradecanoate (n-C14:0)  (periplasm)
   Genes: WP_062226897.1

68. Cardiolipin synthase (periplasmic, n-C14:1)
   2 Phosphatidylglycerol (ditetradec-7-enoyl, n-C14:1) <=> Cardiolipin (tetratetradec-7-enoyl, n-C14:1) + Glycerol  (periplasm)
   Genes: WP_062226352.1 or WP_062227866.1 or WP_062229055.1 or WP_083507682.1

69. Cardiolipin hydrolase (periplasm, n-C14:1)
   Cardiolipin (tetratetradec-7-enoyl, n-C14:1) + H2O => H+ + 1,2-ditetradec-7-enoyl-sn-glycerol 3-phosphate + Phosphatidylglycerol (ditetradec-7-enoyl, n-C14:1)  (periplasm)

70. Phospholipase A2 (phosphatidate, n-C14:1) (periplasm), EC 3.1.1.4
   H2O + 1,2-ditetradec-7-enoyl-sn-glycerol 3-phosphate => 1-tetradec-7-enoyl-sn-glycerol 3-phosphate + H+ + Tetradecenoate (n-C14:1)  (periplasm)

71. Lysophospholipase L1 (2-acylglycerophosphotidate, n-C14:1) (periplasm), EC 3.1.1.5
   1-tetradec-7-enoyl-sn-glycerol 3-phosphate + H2O => Glycerol 3-phosphate + H+ + Tetradecenoate (n-C14:1)  (periplasm)
   Genes: WP_062226897.1

72. Cardiolipin synthase (periplasmic, n-C16:0)
   2 Phosphatidylglycerol (dihexadecanoyl, n-C16:0) <=> Cardiolipin (tetrahexadecanoyl, n-C16:0) + Glycerol  (periplasm)
   Genes: WP_062226352.1 or WP_062227866.1 or WP_062229055.1 or WP_083507682.1

73. Cardiolipin hydrolase (periplasm, n-C16:0)
   Cardiolipin (tetrahexadecanoyl, n-C16:0) + H2O => H+ + 1,2-dihexadecanoyl-sn-glycerol 3-phosphate + Phosphatidylglycerol (dihexadecanoyl, n-C16:0)  (periplasm)

74. Phospholipase A2 (phosphatidate, n-C16:0) (periplasm), EC 3.1.1.4
   H2O + 1,2-dihexadecanoyl-sn-glycerol 3-phosphate => 1-hexadecanoyl-sn-glycerol 3-phosphate + H+ + Hexadecanoate (n-C16:0)  (periplasm)

75. Lysophospholipase L1 (2-acylglycerophosphotidate, n-C16:0) (periplasm), EC 3.1.1.5
   1-hexadecanoyl-sn-glycerol 3-phosphate + H2O => Glycerol 3-phosphate + H+ + Hexadecanoate (n-C16:0)  (periplasm)
   Genes: WP_062226897.1

76. Cardiolipin synthase (periplasmic, n-C16:1)
   2 Phosphatidylglycerol (dihexadec-9-enoyl, n-C16:1) <=> Cardiolipin (tetrahexadec-9-enoyl, n-C16:1) + Glycerol  (periplasm)
   Genes: WP_062226352.1 or WP_062227866.1 or WP_062229055.1 or WP_083507682.1

77. Cardiolipin hydrolase (periplasm, n-C16:1)
   Cardiolipin (tetrahexadec-9-enoyl, n-C16:1) + H2O => H+ + 1,2-dihexadec-9-enoyl-sn-glycerol 3-phosphate + Phosphatidylglycerol (dihexadec-9-enoyl, n-C16:1)  (periplasm)

78. Phospholipase A2 (phosphatidate, n-C16:1) (periplasm)
   H2O + 1,2-dihexadec-9-enoyl-sn-glycerol 3-phosphate => 1-hexadec-9-enoyl-sn-glycerol 3-phosphate + H+ + Hexadecenoate (n-C16:1)  (periplasm)

79. Lysophospholipase L1 (2-acylglycerophosphotidate, n-C16:1) (periplasm)
   1-hexadec-9-enoyl-sn-glycerol 3-phosphate + H2O => Glycerol 3-phosphate + H+ + Hexadecenoate (n-C16:1)  (periplasm)
   Genes: WP_062226897.1

80. Cardiolipin synthase (periplasmic, n-C18:0)
   2 Phosphatidylglycerol (dioctadecanoyl, n-C18:0) <=> Cardiolipin (tetraoctadecanoyl, n-C18:0) + Glycerol  (periplasm)
   Genes: WP_062226352.1 or WP_062227866.1 or WP_062229055.1 or WP_083507682.1

81. Cardiolipin hydrolase (periplasm, n-C18:0)
   Cardiolipin (tetraoctadecanoyl, n-C18:0) + H2O => H+ + 1,2-dioctadecanoyl-sn-glycerol 3-phosphate + Phosphatidylglycerol (dioctadecanoyl, n-C18:0)  (periplasm)

82. Phospholipase A2 (phosphatidate, n-C18:0) (periplasm), EC 3.1.1.4
   H2O + 1,2-dioctadecanoyl-sn-glycerol 3-phosphate => 1-octadecanoyl-sn-glycerol 3-phosphate + H+ + Octadecanoate (n-C18:0)  (periplasm)

83. Lysophospholipase L1 (2-acylglycerophosphotidate, n-C18:0) (periplasm), EC 3.1.1.5
   1-octadecanoyl-sn-glycerol 3-phosphate + H2O => Glycerol 3-phosphate + H+ + Octadecanoate (n-C18:0)  (periplasm)
   Genes: WP_062226897.1

84. Cardiolipin synthase (periplasmic, n-C18:1)
   2 Phosphatidylglycerol (dioctadec-11-enoyl, n-C18:1) <=> Cardiolipin (tetraoctadec-11-enoyl, n-C18:1) + Glycerol  (periplasm)
   Genes: WP_062226352.1 or WP_062227866.1 or WP_062229055.1 or WP_083507682.1

85. Cardiolipin hydrolase (periplasm, n-C18:1)
   Cardiolipin (tetraoctadec-11-enoyl, n-C18:1) + H2O => H+ + 1,2-dioctadec-11-enoyl-sn-glycerol 3-phosphate + Phosphatidylglycerol (dioctadec-11-enoyl, n-C18:1)  (periplasm)

86. Phospholipase A2 (phosphatidate, n-C18:1) (periplasm)
   H2O + 1,2-dioctadec-11-enoyl-sn-glycerol 3-phosphate => 1-octadec-11-enoyl-sn-glycerol 3-phosphate + H+ + Octadecenoate (n-C18:1)  (periplasm)

87. Lysophospholipase L1 (2-acylglycerophosphotidate, n-C18:1) (periplasm)
   1-octadec-11-enoyl-sn-glycerol 3-phosphate + H2O => Glycerol 3-phosphate + H+ + Octadecenoate (n-C18:1)  (periplasm)
   Genes: WP_062226897.1

88. Phospholipase A2 (phosphatidylglycerol, n-C18:1) (periplasm)
   H2O + Phosphatidylglycerol (dioctadec-11-enoyl, n-C18:1) => 1-Acyl-sn-glycero-3-phosphoglycerol (n-C18:1) + H+ + Octadecenoate (n-C18:1)  (periplasm)

89. Lysophospholipase L1 (2-acylglycerophosphoglycerol, n-C18:1) (periplasm)
   1-Acyl-sn-glycero-3-phosphoglycerol (n-C18:1) + H2O => Glycerophosphoglycerol + H+ + Octadecenoate (n-C18:1)  (periplasm)
   Genes: WP_062226897.1

90. Phosphatidylglycerol phosphate phosphatase (periplasm, n-C14:0)
   H2O + Phosphatidylglycerophosphate (ditetradecanoyl, n-C14:0) => Phosphatidylglycerol (ditetradecanoyl, n-C14:0) + Phosphate  (periplasm)

91. Phosphatidylglycerol phosphate phosphatase (periplasm, n-C14:1)
   H2O + Phosphatidylglycerophosphate (ditetradec-7-enoyl, n-C14:1) => Phosphatidylglycerol (ditetradec-7-enoyl, n-C14:1) + Phosphate  (periplasm)

92. Phosphatidylglycerol phosphate phosphatase (periplasm, n-C16:0), EC 3.1.3.27
   H2O + Phosphatidylglycerophosphate (dihexadecanoyl, n-C16:0) => Phosphatidylglycerol (dihexadecanoyl, n-C16:0) + Phosphate  (periplasm)

93. Phosphatidylglycerol phosphate phosphatase (periplasm, n-C16:1), EC 3.1.3.27
   H2O + Phosphatidylglycerophosphate (dihexadec-9-enoyl, n-C16:1) => Phosphatidylglycerol (dihexadec-9-enoyl, n-C16:1) + Phosphate  (periplasm)

94. Phosphatidylglycerol phosphate phosphatase (periplasm, n-C18:0), EC 3.1.3.27
   H2O + Phosphatidylglycerophosphate (dioctadecanoyl, n-C18:0) => Phosphatidylglycerol (dioctadecanoyl, n-C18:0) + Phosphate  (periplasm)

95. Phosphatidylglycerol phosphate phosphatase (periplasm, n-C18:1), EC 3.1.3.27
   H2O + Phosphatidylglycerophosphate (dioctadec-11-enoyl, n-C18:1) => Phosphatidylglycerol (dioctadec-11-enoyl, n-C18:1) + Phosphate  (periplasm)

96. Phospholipase A1 (phosphatidylethanolamine, n-C12:0) (periplasm)
   H2O + Phosphatidylethanolamine (didodecanoyl, n-C12:0) => 2-Acyl-sn-glycero-3-phosphoethanolamine (n-C12:0) + Dodecanoate (n-C12:0) + H+  (periplasm)

97. Phospholipase A1 (phosphatidylethanolamine, n-C14:0) (periplasm)
   H2O + Phosphatidylethanolamine (ditetradecanoyl, n-C14:0) => 2-Acyl-sn-glycero-3-phosphoethanolamine (n-C14:0) + H+ + Tetradecanoate (n-C14:0)  (periplasm)

98. Phospholipase A1 (phosphatidylethanolamine, n-C14:1) (periplasm)
   H2O + Phosphatidylethanolamine (ditetradec-7-enoyl, n-C14:1) => 2-Acyl-sn-glycero-3-phosphoethanolamine (n-C14:1) + H+ + Tetradecenoate (n-C14:1)  (periplasm)

99. Phospholipase A1 (phosphatidylethanolamine, n-C18:1) (periplasm)
   H2O + Phosphatidylethanolamine (dioctadec-11-enoyl, n-C18:1) => 2-Acyl-sn-glycero-3-phosphoethanolamine (n-C18:1) + H+ + Octadecenoate (n-C18:1)  (periplasm)

100. Phospholipase A2 (phosphatidylethanolamine, n-C16:0) (periplasm)
   H2O + Phosphatidylethanolamine (dihexadecanoyl, n-C16:0) => 1-Acyl-sn-glycero-3-phosphoethanolamine (n-C16:0) + H+ + Hexadecanoate (n-C16:0)  (periplasm)

101. Lysophospholipase L1 (2-acylglycerophosphoethanolamine, n-C16:0) (periplasm)
   1-Acyl-sn-glycero-3-phosphoethanolamine (n-C16:0) + H2O => Sn-Glycero-3-phosphoethanolamine + H+ + Hexadecanoate (n-C16:0)  (periplasm)
   Genes: WP_062226897.1

102. Phospholipase A2 (phosphatidylethanolamine, n-C18:0) (periplasm)
   H2O + Phosphatidylethanolamine (dioctadecanoyl, n-C18:0) => 1-Acyl-sn-glycero-3-phosphoethanolamine (n-C18:0) + H+ + Octadecanoate (n-C18:0)  (periplasm)

103. Lysophospholipase L1 (2-acylglycerophosphoethanolamine, n-C18:0) (periplasm)
   1-Acyl-sn-glycero-3-phosphoethanolamine (n-C18:0) + H2O => Sn-Glycero-3-phosphoethanolamine + H+ + Octadecanoate (n-C18:0)  (periplasm)
   Genes: WP_062226897.1

Genes: WP_083508044.1, WP_060601679.1, WP_062227069.1, WP_062227093.1, WP_062228022.1, WP_062229232.1, WP_062226352.1, WP_062227866.1, WP_062229055.1, WP_083507682.1, WP_062225606.1, WP_062226150.1, WP_062225947.1, WP_062226667.1, WP_062226865.1, WP_062226157.1, WP_062226897.1, WP_083507816.1, WP_062226209.1, WP_062226237.1, WP_062226236.1